Organism: Cenchrus purpureus
Source: MapMan bin assignment (PLAZA 5.0)

Synthase (5):
GWHGAORA003772, GWHGAORA031842, GWHGAORA031990, GWHGAORA038734, GWHGAORA044449

MapMan bin: Amino acid metabolism > biosynthesis > aspartate family > aspartate-derived amino acids > threonine
Identifier: 4.1.2.2.7
Parent bin: Amino acid metabolism > biosynthesis > aspartate family > aspartate-derived amino acids
Child terms with annotated genes: Amino acid metabolism > biosynthesis > aspartate family > aspartate-derived amino acids > threonine > threonine synthase (5)
